Fatty Acid Metabolism in Mycobacterium intracellulare ATCC 13950
Subsystem of EMBL GEMs Mycobacterium intracellulare ATCC 13950, a genome-scale metabolic model of Mycobacterium intracellulare ATCC 13950. It holds 11 reactions and 9 genes.
The model file names no subsystems; reactions are grouped by the subsystem or pathway that their identifiers have in BiGG, VMH, KEGG or MetaCyc, so a group may be only a fragment of its pathway.

reaction | equation | compartment | EC | gene rule | PMID
DESAT16: Palmitoyl CoA desaturase  n C160CoA   n C161CoA | H+ + NADPH + O2 + Palmitoyl-CoA (n-C16:0CoA) -> 2 H2O + Hexadecenoyl-CoA (n-C16:1CoA) + NADP+ | cytosol | 1.14.19.1 | OCU_RS44630 | -
DESAT18: Stearoyl CoA desaturase  n C180CoA   n C181CoA | H+ + NADPH + O2 + Stearoyl-CoA (n-C18:0CoA) -> 2 H2O + NADP+ + Octadecenoyl-CoA (n-C18:1CoA) | cytosol | 1.14.19.1 | OCU_RS30510 or OCU_RS28340 | -
FAO10 | ATP + 9 CoA + 7 FAD + 8 H2O + 8 NAD+ + Octadecenoate (n-C18:1) -> 9 Acetyl-CoA + AMP + 7 FADH2 + 8 H+ + 8 NADH + Diphosphate | cytosol | - | OCU_RS32945 and OCU_RS29205 and OCU_RS29210 and OCU_RS47085 | -
FAO11 | ATP + 8 CoA + 6 FAD + 7 H2O + Hexadecenoate (n-C16:1) + 7 NAD+ -> 8 Acetyl-CoA + AMP + 6 FADH2 + 7 H+ + 7 NADH + Diphosphate | cytosol | - | OCU_RS32945 and OCU_RS29205 and OCU_RS29210 and OCU_RS47085 | -
FAO2: Fatty acid oxidation (n-C16:0) | ATP + 8 CoA + 7 FAD + 7 H2O + Hexadecanoate (n-C16:0) + 7 NAD+ -> 8 Acetyl-CoA + AMP + 7 FADH2 + 7 H+ + 7 NADH + Diphosphate | cytosol | - | OCU_RS32945 and OCU_RS29205 and OCU_RS29210 and OCU_RS47085 | -
FAO3: Fatty acid oxidation (octadecanoate) | ATP + 9 CoA + 8 FAD + 8 H2O + 8 NAD+ + Octadecanoate (n-C18:0) -> 9 Acetyl-CoA + AMP + 8 FADH2 + 8 H+ + 8 NADH + Diphosphate | cytosol | - | OCU_RS32945 and OCU_RS29205 and OCU_RS29210 and OCU_RS47085 | -
FAS140: Fatty acid synthase  n C140 | Dodecanoate (n-C12:0) + 3 H+ + Malonyl-CoA + 2 NADPH -> CO2 + CoA + H2O + 2 NADP+ + Tetradecanoate (n-C14:0) | cytosol | 2.3.1.85 | OCU_RS46755 | -
FAO1: Fatty acid oxidation (tetradecanoate) | ATP + 7 CoA + 6 FAD + 6 H2O + 6 NAD+ + Tetradecanoate (n-C14:0) -> 7 Acetyl-CoA + AMP + 6 FADH2 + 6 H+ + 6 NADH + Diphosphate | cytosol | - | OCU_RS32945 and OCU_RS29205 and OCU_RS29210 and OCU_RS47085 | -
FAS200 | 3 H+ + Malonyl-CoA + 2 NADPH + Octadecanoate (n-C18:0) -> CO2 + CoA + H2O + 2 NADP+ + Arachidic acid | cytosol | - | - | -
MCD: Malonyl-CoA Decarboxylase cytoplasmic | H+ + Malonyl-CoA -> Acetyl-CoA + CO2 | cytosol | 4.1.1.9 | OCU_RS38085 | -
PLCD | H2O + Phosphatidyl 1D myo inositol -> 1,2-Diacyl-sn-glycerol (dihexadecanoyl, n-C16:0) + H+ + 1D-myo-Inositol 1-phosphate | cytosol | - | - | -